Streptomycin biosynthesis in Aeromonas bestiarum
Subsystem of Aeromonas_bestiarum_S9_bc9__testmultiplegenomes_RAST_fbamodel_SEED_model (TheMEMOLab/SalmonMicrobialGenomeAtlas_SMGA), a genome-scale metabolic model of Aeromonas bestiarum. It holds 6 reactions and 7 genes.
The model file names no subsystems; reactions are grouped by the subsystem or pathway that their identifiers have in BiGG, VMH, KEGG or MetaCyc, so a group may be only a fragment of its pathway.

- ATP + D-Glucose ⇌ ADP + H+ + D-glucose-6-phosphate in the cytosol_0. ATP:D-glucose 6-phosphotransferase (EC 2.7.1.1, 2.7.1.2), encoded by Aeromonas_bestiarum_S9_bc9__testmultiplegenomes.RAST.CDS.2239.
- Glucose-1-phosphate + TTP → PPi + dTDPglucose in the cytosol_0. dTTP:alpha-D-glucose-1-phosphate thymidylyltransferase (EC 2.7.7.24), encoded by Aeromonas_bestiarum_S9_bc9__testmultiplegenomes.RAST.CDS.602.
- dTDPglucose → H2O + dTDP-4-oxo-6-deoxy-D-glucose in the cytosol_0. dTDPglucose 4,6-hydro-lyase (EC 4.2.1.46), encoded by Aeromonas_bestiarum_S9_bc9__testmultiplegenomes.RAST.CDS.575 or Aeromonas_bestiarum_S9_bc9__testmultiplegenomes.RAST.CDS.600.
- dTDP-4-oxo-6-deoxy-D-glucose ⇌ dTDP-4-oxo-L-rhamnose in the cytosol_0. dTDP-4-dehydro-6-deoxy-D-glucose 3,5-epimerase (EC 5.1.3.13), encoded by Aeromonas_bestiarum_S9_bc9__testmultiplegenomes.RAST.CDS.603.
- NADP + dTDP-rhamnose ⇌ NADPH + H+ + dTDP-4-oxo-L-rhamnose in the cytosol_0. dTDP-6-deoxy-L-mannose:NADP+ 4-oxidoreductase (EC 1.1.1.133), encoded by Aeromonas_bestiarum_S9_bc9__testmultiplegenomes.RAST.CDS.601.
- H2O + Inositol 3-phosphate → Phosphate + L-Inositol in the cytosol_0. 1D myo Inositol 3 phosphate phosphohydrolase (EC 3.1.3.25), encoded by Aeromonas_bestiarum_S9_bc9__testmultiplegenomes.RAST.CDS.1802.

Genes: Aeromonas_bestiarum_S9_bc9__testmultiplegenomes.RAST.CDS.2239, Aeromonas_bestiarum_S9_bc9__testmultiplegenomes.RAST.CDS.603, Aeromonas_bestiarum_S9_bc9__testmultiplegenomes.RAST.CDS.575, Aeromonas_bestiarum_S9_bc9__testmultiplegenomes.RAST.CDS.600, Aeromonas_bestiarum_S9_bc9__testmultiplegenomes.RAST.CDS.602, Aeromonas_bestiarum_S9_bc9__testmultiplegenomes.RAST.CDS.1802, Aeromonas_bestiarum_S9_bc9__testmultiplegenomes.RAST.CDS.601